Coenzyme metabolism > NAD/NADP biosynthesis > de-novo pathway
Galdieria sulphuraria, MapMan bin assignment (Mercator4 X4, Ensembl Plants 39)

Identifier: 7.9.1
Parent bin: Coenzyme metabolism > NAD/NADP biosynthesis
Child terms with annotated genes: Coenzyme metabolism > NAD/NADP biosynthesis > de-novo pathway > quinolinate phosphoribosyl transferase (1)

Coenzyme metabolism > NAD/NADP biosynthesis > de-novo pathway > quinolinate phosphoribosyl transferase (1):
Gasu_34520
